Organism: Sphingosinicella soli. Proteins placed by automatic annotation (unreviewed entries).

Sub-pathway: L-cysteine from L-serine
Step 2 of 2: cysteine synthase (EC 2.5.1.47). Genes: GGQ98_000204 (A0A7W7B019)
  O-acetyl-L-serine + hydrogen sulfide = L-cysteine + acetate [RHEA:14829]

Pathway: L-cysteine biosynthesis (amino-acid biosynthesis) in Sphingosinicella soli.
